# 29726.t000125 targets

Organism: Ricinus communis
Source: PlantRegMap
Method: promoter motif matches that lie in conserved elements or pass the FunTFBS conservation filter

Targets with a functional binding site (FunTFBS) (132):
27469.t000008, 27471.t000005, 27699.t000012, 27810.t000026, 27810.t000039, 27866.t000015, 27964.t000017, 28152.t000027, 28225.t000001, 28226.t000036, 28324.t000005, 28455.t000016, 28492.t000003, 28583.t000004, 28592.t000006, 28655.t000001, 28827.t000001, 28872.t000004, 29333.t000015, 29496.t000002, 29506.t000002, 29584.t000001, 29598.t000024, 29609.t000002, 29625.t000043,
29625.t000044, 29627.t000003, 29634.t000037, 29646.t000023, 29647.t000052, 29647.t000072, 29647.t000103, 29661.t000011, 29685.t000018, 29693.t000040, 29706.t000039, 29722.t000001, 29726.t000213, 29728.t000015, 29733.t000022, 29736.t000072, 29736.t000090, 29738.t000044, 29739.t000131, 29747.t000034, 29792.t000027, 29794.t000041, 29794.t000172, 29801.t000048, 29801.t000056,
29801.t000130, 29805.t000054, 29807.t000019, 29814.t000007, 29815.t000008, 29822.t000182, 29827.t000063, 29844.t000030, 29851.t000034, 29859.t000002, 29900.t000035, 29900.t000061, 29900.t000090, 29908.t000134, 29908.t000160, 29908.t000253, 29912.t000072, 29912.t000099, 29912.t000123, 29912.t000163, 29912.t000214, 29912.t000312, 29933.t000001, 29933.t000062, 29943.t000023,
29950.t000017, 29968.t000019, 29968.t000030, 29983.t000035, 29983.t000160, 29986.t000089, 29991.t000002, 29991.t000027, 30055.t000098, 30055.t000099, 30055.t000104, 30073.t000038, 30073.t000068, 30073.t000078, 30073.t000086, 30073.t000087, 30078.t000005, 30099.t000044, 30114.t000018, 30115.t000007, 30128.t000007, 30128.t000019, 30128.t000093, 30128.t000324, 30131.t000112,
30131.t000141, 30131.t000154, 30131.t000365, 30135.t000001, 30136.t000003, 30138.t000079, 30142.t000025, 30146.t000032, 30147.t000103, 30147.t000323, 30147.t000558, 30147.t000603, 30147.t000711, 30147.t000714, 30148.t000002, 30169.t000335, 30170.t000184, 30170.t000272, 30170.t000564, 30170.t000715, 30174.t000295, 30183.t000017, 30190.t000028, 30190.t000193, 30190.t000194,
30190.t000250, 30190.t000251, 30190.t000265, 30190.t000266, 30190.t000275, 30190.t000581, 30205.t000011

Targets with a motif in a conserved element (300):
27632.t000001 27733.t000002 27772.t000002 27789.t000005 27798.t000010 27798.t000033 27810.t000019 27810.t000020 27856.t000001 27887.t000002 27887.t000003 27894.t000027 27894.t000028 27916.t000007 27953.t000003 27996.t000002 28035.t000002 28035.t000004 28060.t000001 28076.t000001 28152.t000009 28152.t000039 28161.t000012 28162.t000002 28176.t000001
28179.t000015 28202.t000006 28206.t000003 28226.t000022 28226.t000031 28256.t000008 28308.t000002 28324.t000004 28333.t000014 28350.t000004 28452.t000004 28470.t000013 28470.t000014 28507.t000011 28516.t000001 28565.t000011 28567.t000002 28597.t000006 28603.t000010 28623.t000001 28830.t000005 28830.t000009 28833.t000003 28833.t000008 28872.t000003
29044.t000007 29092.t000005 29154.t000008 29171.t000006 29212.t000008 29279.t000005 29333.t000032 29382.t000001 29584.t000002 29584.t000004 29586.t000009 29586.t000026 29589.t000050 29589.t000065 29592.t000007 29598.t000030 29598.t000031 29599.t000005 29600.t000021 29600.t000022 29603.t000005 29607.t000003 29609.t000034 29615.t000007 29625.t000050
29628.t000038 29628.t000039 29629.t000048 29629.t000075 29634.t000008 29634.t000083 29636.t000012 29637.t000021 29640.t000009 29648.t000066 29648.t000094 29648.t000111 29657.t000025 29661.t000049 29669.t000003 29669.t000029 29669.t000052 29673.t000041 29675.t000007 29676.t000011 29680.t000046 29681.t000048 29682.t000007 29703.t000051 29703.t000079
29706.t000051 29709.t000030 29726.t000060 29726.t000096 29726.t000108 29726.t000173 29726.t000215 29729.t000030 29729.t000036 29737.t000048 29737.t000057 29738.t000013 29739.t000056 29739.t000081 29739.t000167 29739.t000185 29739.t000189 29740.t000017 29742.t000046 29743.t000002 29745.t000020 29751.t000006 29751.t000022 29758.t000010 29765.t000019
29784.t000012 29794.t000024 29794.t000054 29794.t000103 29799.t000001 29801.t000142 29805.t000013 29805.t000021 29805.t000026 29813.t000026 29813.t000074 29813.t000075 29814.t000026 29814.t000028 29815.t000022 29818.t000001 29822.t000156 29823.t000007 29836.t000001 29836.t000004 29838.t000059 29841.t000009 29842.t000023 29842.t000075 29842.t000149
29842.t000169 29842.t000194 29844.t000199 29848.t000012 29848.t000013 29851.t000007 29851.t000019 29851.t000058 29852.t000019 29852.t000023 29859.t000003 29862.t000004 29866.t000011 29869.t000026 29878.t000011 29880.t000007 29889.t000113 29889.t000117 29900.t000056 29900.t000057 29900.t000058 29900.t000074 29904.t000018 29904.t000090 29908.t000004
29908.t000092 29908.t000126 29908.t000182 29908.t000199 29908.t000224 29908.t000300 29912.t000261 29927.t000037 29929.t000004 29929.t000109 29929.t000168 29929.t000198 29929.t000209 29929.t000261 29938.t000028 29950.t000039 29955.t000006 29957.t000001 29970.t000014 29976.t000019 29981.t000016 29983.t000040 29983.t000151 30006.t000008 30006.t000015
30024.t000049 30026.t000016 30026.t000051 30026.t000055 30027.t000047 30039.t000001 30055.t000072 30055.t000102 30061.t000011 30066.t000043 30068.t000115 30071.t000014 30073.t000010 30073.t000053 30074.t000058 30075.t000053 30076.t000008 30076.t000033 30076.t000120 30076.t000197 30076.t000206 30076.t000262 30076.t000263 30078.t000042 30078.t000128
30078.t000134 30079.t000002 30089.t000034 30099.t000053 30111.t000003 30111.t000043 30115.t000065 30128.t000042 30128.t000131 30128.t000297 30128.t000303 30128.t000318 30128.t000345 30128.t000367 30131.t000301 30131.t000353 30131.t000361 30138.t000161 30138.t000162 30138.t000213 30138.t000234 30143.t000060 30146.t000001 30146.t000068 30146.t000077
30146.t000093 30147.t000149 30147.t000548 30147.t000577 30147.t000640 30147.t000641 30147.t000702 30147.t000768 30147.t000783 30148.t000012 30156.t000017 30162.t000006 30169.t000041 30169.t000078 30169.t000244 30169.t000260 30169.t000350 30170.t000014 30170.t000176 30170.t000190 30170.t000282 30170.t000335 30170.t000463 30170.t000629 30170.t000719
30170.t000782 30174.t000204 30174.t000206 30174.t000313 30174.t000321 30178.t000014 30184.t000018 30186.t000014 30190.t000135 30190.t000195 30190.t000336 30190.t000416 30190.t000489 30190.t000530 30190.t000551 30204.t000020 30204.t000083 30206.t000017 30221.t000035 30226.t000034 30226.t000052 30226.t000069 39835.t000002 42076.t000002 56962.t000001
